Pyruvate metabolism - Shigella sonnei Ss046
KEGG pathway ssn00620
Organism: Shigella sonnei Ss046 (Prokaryotes > Bacteria > Enterobacteria > Shigella)
Genes are placed on KEGG's reference pathway by orthology. The organism may not use every step.
Class: Metabolism > Carbohydrate metabolism

Pyruvate oxidation, pyruvate => acetyl-CoA (module M00307, complete in this genome):
1) Pyruvate + Thiamin diphosphate => 2-(alpha-Hydroxyethyl)thiamine diphosphate. Pyruvate + Thiamin diphosphate <=> 2-(alpha-Hydroxyethyl)thiamine diphosphate + CO2 (R00014, EC 1.2.4.1). Catalysed by pyruvate dehydrogenase E1 component: aceE (SSON_0122).
2) 2-(alpha-Hydroxyethyl)thiamine diphosphate + Enzyme N6-(lipoyl)lysine <=> [Dihydrolipoyllysine-residue acetyltransferase] S-acetyldihydrolipoyllysine + Thiamin diphosphate (R03270, EC 1.2.4.1). Catalysed by pyruvate dehydrogenase E1 component: aceE.
3) [Dihydrolipoyllysine-residue acetyltransferase] S-acetyldihydrolipoyllysine <=> Acetyl-CoA + Enzyme N6-(dihydrolipoyl)lysine. Acetyl-CoA + Enzyme N6-(dihydrolipoyl)lysine <=> CoA + [Dihydrolipoyllysine-residue acetyltransferase] S-acetyldihydrolipoyllysine (R02569, EC 2.3.1.12). Catalysed by pyruvate dehydrogenase E2 component (dihydrolipoyllysine-residue acetyltransferase): aceF (SSON_0123).
  Alternative to steps 1-3: Pyruvate => Acetyl-CoA. Pyruvate + CoA + NAD+ <=> Acetyl-CoA + CO2 + NADH + H+ (R00209, EC 1.2.1.104). Catalysed by pyruvate dehydrogenase E1 component: aceE; dihydrolipoyl dehydrogenase: lpdA (SSON_0124); pyruvate dehydrogenase E2 component (dihydrolipoyllysine-residue acetyltransferase): aceF. Alternatively: 2 Reduced ferredoxin + Acetyl-CoA + CO2 + 2 H+ <=> 2 Oxidized ferredoxin + Pyruvate + CoA (R01196, EC 1.2.7.1). Catalysed by pyruvate-ferredoxin/flavodoxin oxidoreductase: ydbK (SSON_1747). Alternatively: Pyruvate + CoA + Oxidized flavodoxin <=> Acetyl-CoA + CO2 + Reduced flavodoxin (R10866, EC 1.2.8.1). Catalysed by pyruvate-ferredoxin/flavodoxin oxidoreductase: ydbK.
4) Enzyme N6-(dihydrolipoyl)lysine <=> Enzyme N6-(lipoyl)lysine. Enzyme N6-(dihydrolipoyl)lysine + NAD+ <=> Enzyme N6-(lipoyl)lysine + NADH + H+ (R07618, EC 1.8.1.4). Catalysed by dihydrolipoyl dehydrogenase: lpdA.

Phosphate acetyltransferase-acetate kinase pathway, acetyl-CoA => acetate (module M00579, complete in this genome):
1) Acetyl-CoA <=> Acetyl phosphate. Acetyl-CoA + Orthophosphate <=> CoA + Acetyl phosphate (R00230, EC 2.3.1.8). Catalysed by phosphotransacetylase: eutI (SSON_2538); phosphate acetyltransferase: pta (SSON_2354).
2) Acetyl phosphate <=> Acetate. ATP + Acetate <=> ADP + Acetyl phosphate (R00315, EC 2.7.2.1). Catalysed by acetate kinase: ackA (SSON_2353).

CAM (Crassulacean acid metabolism), dark (module M00168, complete in this genome):
1) Phosphoenolpyruvate + CO2 => Oxaloacetate. Orthophosphate + Oxaloacetate <=> H2O + Phosphoenolpyruvate + CO2 (R00345, EC 4.1.1.31). Catalysed by phosphoenolpyruvate carboxylase: ppc (SSON_4129).
2) Oxaloacetate <=> (S)-Malate. (S)-Malate + NAD+ <=> Oxaloacetate + NADH + H+ (R00342, EC 1.1.1.37). Catalysed by malate dehydrogenase: mdh (SSON_3378).

Further reactions:
  (S)-Malate <=> Pyruvate + CO2. (S)-Malate + NADP+ <=> Pyruvate + CO2 + NADPH + H+ (R00216, EC 1.1.1.40). Catalysed by malate dehydrogenase (oxaloacetate-decarboxylating)(NADP+): SSON_2543.
  Pyruvate <=> Phosphoenolpyruvate. ATP + Pyruvate + H2O <=> AMP + Phosphoenolpyruvate + Orthophosphate (R00199, EC 2.7.9.2). Catalysed by pyruvate, water dikinase: ppsA (SSON_1457).
  Phosphoenolpyruvate => Pyruvate. ATP + Pyruvate <=> ADP + Phosphoenolpyruvate (R00200, EC 2.7.1.40). Catalysed by pyruvate kinase: pykA (SSON_1294), pykF (SSON_1480).
  Acetyl phosphate => Acetate. Acetyl phosphate + H2O <=> Acetate + Orthophosphate (R00317, EC 3.6.1.7). Catalysed by acylphosphatase: SSON_0973.
  Acetyl-CoA + Formate <=> Pyruvate. Acetyl-CoA + Formate <=> CoA + Pyruvate (R00212, EC 2.3.1.54). Catalysed by formate C-acetyltransferase: pflB (SSON_0904), tdcE (SSON_3271).
  Acetate <=> Acetyl adenylate. ATP + Acetate <=> Diphosphate + Acetyl adenylate (R00316, EC 6.2.1.1). Catalysed by acetyl-CoA synthetase: acs (SSON_4250).
  Acetyl adenylate <=> Acetyl-CoA. Acetyl adenylate + CoA <=> AMP + Acetyl-CoA (R00236, EC 6.2.1.1). Catalysed by acetyl-CoA synthetase: acs.
  Acetyl-CoA => Acetoacetyl-CoA. 2 Acetyl-CoA <=> CoA + Acetoacetyl-CoA (R00238, EC 2.3.1.9). Catalysed by acetyl-CoA C-acetyltransferase: atoB (SSON_2283), yqeF (SSON_3004).
  Acetyl-CoA => (S)-Malate. (S)-Malate + CoA <=> Acetyl-CoA + H2O + Glyoxylate (R00472, EC 2.3.3.9). Catalysed by malate synthase: aceB (SSON_4186).
  (S)-Malate <=> Pyruvate. (S)-Malate + NAD+ <=> Pyruvate + CO2 + NADH + H+ (R00214, EC 1.1.1.38). Catalysed by malate dehydrogenase (oxaloacetate-decarboxylating): sfcA (SSON_1645).
  Pyruvate => Acetate. Pyruvate + Ubiquinone + H2O <=> Acetate + Ubiquinol + CO2 (R03145, EC 1.2.5.1). Catalysed by pyruvate dehydrogenase (quinone): poxB (SSON_0857).
  Acetyl-CoA => Malonyl-CoA. ATP + Acetyl-CoA + HCO3- <=> ADP + Orthophosphate + Malonyl-CoA (R00742, EC 6.4.1.2). Catalysed by acetyl-CoA carboxylase, biotin carboxylase subunit: accC (SSON_3397); acetyl-CoA carboxylase carboxyl transferase subunit alpha: accA (SSON_0197); acetyl-CoA carboxylase carboxyl transferase subunit beta: accD (SSON_2374); acetyl-CoA carboxylase biotin carboxyl carrier protein: accB (SSON_3396).
  Acetyl-CoA => alpha-Isopropylmalate. alpha-Isopropylmalate + CoA <=> Acetyl-CoA + 3-Methyl-2-oxobutanoic acid + H2O (R01213, EC 2.3.3.13). Catalysed by 2-isopropylmalate synthase: leuA (SSON_0081).
  Pyruvate <=> (R)-Lactate. (R)-Lactate + Quinone <=> Pyruvate + Hydroquinone (R11591, EC 1.1.5.12). Catalysed by D-lactate dehydrogenase (quinone): dld (SSON_2190).
  (R)-Lactate <=> Pyruvate. (R)-Lactate + NAD+ <=> Pyruvate + NADH + H+ (R00704, EC 1.1.1.28). Catalysed by D-lactate dehydrogenase (quinone): dld; D-lactate dehydrogenase: ldhA (SSON_1744).
  Oxaloacetate <=> Phosphoenolpyruvate. ATP + Oxaloacetate <=> ADP + Phosphoenolpyruvate + CO2 (R00341, EC 4.1.1.49). Catalysed by phosphoenolpyruvate carboxykinase (ATP): pckA (SSON_3534).
  Phosphoenolpyruvate => Pyruvate. Nucleoside triphosphate + Pyruvate <=> NDP + Phosphoenolpyruvate (R02320, EC 2.7.1.40). Catalysed by pyruvate kinase: pykA, pykF.
  (S)-Malate <=> Fumarate. (S)-Malate <=> Fumarate + H2O (R01082, EC 4.2.1.2). Catalysed by fumarate hydratase D: SSON_1481; fumarate hydratase, class I: fumA (SSON_1548), fumB (SSON_4299); fumarate hydratase, class II: fumC (SSON_1549).
  Fumarate => Succinate. Quinone + Succinate <=> Hydroquinone + Fumarate (R02164, EC 1.3.5.1). Catalysed by succinate dehydrogenase flavoprotein subunit: frdA (SSON_4340); succinate dehydrogenase iron-sulfur subunit: frdB (SSON_4339); succinate dehydrogenase subunit C: frdC (SSON_4338); succinate dehydrogenase subunit D: frdD (SSON_4337).
  (S)-Malate <=> Oxaloacetate. (S)-Malate + FAD <=> Oxaloacetate + FADH2 (R01257, EC 1.1.5.4). Catalysed by malate dehydrogenase (quinone): yojH (SSON_2268).
  (S)-Lactate => Pyruvate. (S)-Lactate + 2 Ferricytochrome c <=> Pyruvate + 2 Ferrocytochrome c + 2 H+ (R00196, EC 1.1.2.3). Catalysed by L-lactate dehydrogenase (cytochrome): lldD (SSON_3800).
  Ethanol <=> Acetaldehyde. Ethanol + NADP+ <=> Acetaldehyde + NADPH + H+ (R00746, EC 1.1.1.2). Catalysed by alcohol/geraniol dehydrogenase (NADP+): yjgB (SSON_4454); alcohol dehydrogenase (NADP+): yahK (SSON_0308).
  Acetaldehyde <=> Acetyl-CoA. Acetaldehyde + CoA + NAD+ <=> Acetyl-CoA + NADH + H+ (R00228, EC 1.2.1.10). Catalysed by aldehyde dehydrogenase: eutE (SSON_2535); acetaldehyde dehydrogenase / alcohol dehydrogenase: adhE (SSON_1939); acetaldehyde dehydrogenase: mhpF (SSON_0330).
  Ethanol <=> Acetaldehyde. Ethanol + NAD+ <=> Acetaldehyde + NADH + H+ (R00754, EC 1.1.1.1). Catalysed by S-(hydroxymethyl)glutathione dehydrogenase / alcohol dehydrogenase: adhC (SSON_0335); alcohol dehydrogenase: eutG (SSON_2533); acetaldehyde dehydrogenase / alcohol dehydrogenase: adhE.
  (R)-S-Lactoylglutathione => (R)-Lactate. (R)-S-Lactoylglutathione + H2O <=> Glutathione + (R)-Lactate (R01736, EC 3.1.2.6). Catalysed by hydroxyacylglutathione hydrolase: gloB (SSON_0226), ycbL (SSON_0930).
  (R)-Lactaldehyde <=> Methylglyoxal. (R)-Lactaldehyde + NAD+ <=> Methylglyoxal + NADH + H+ (R02527, EC 1.1.1.79). Catalysed by glyoxylate/hydroxypyruvate reductase: ycdW (SSON_1042).
  Methylglyoxal => (R)-Lactate. (R)-Lactate <=> Methylglyoxal + H2O (R09796, EC 4.2.1.130). Catalysed by D-lactate dehydratase / protein deglycase: yedU (SSON_2023).
  (R)-S-Lactoylglutathione <=> Methylglyoxal. (R)-S-Lactoylglutathione <=> Glutathione + Methylglyoxal (R02530, EC 4.4.1.5). Catalysed by lactoylglutathione lyase: gloA (SSON_1505).

Other genes on the map:
  yiaE (SSON_3835): putative dehydrogenase [K00090; EC 1.1.1.79, 1.1.1.81, 1.1.1.215]

Compounds on the reference map, across all species:
Pyruvate; Acetyl-CoA; Acetate; Oxaloacetate; Succinate; Formate; Thiamin diphosphate; Phosphoenolpyruvate; Malonyl-CoA; Acetaldehyde; Fumarate; (S)-Malate; (S)-Lactate; Acetyl phosphate; (R)-Lactate; Acetoacetyl-CoA; (S)-Lactaldehyde; Ethanol; Methylglyoxal; (R)-Lactaldehyde; (R)-2-Hydroxybutane-1,2,4-tricarboxylate; (R)-2-Ethylmalate; alpha-Isopropylmalate; Acetylenedicarboxylate; (R)-S-Lactoylglutathione; 2-Hydroxyethylenedicarboxylate; 2-(alpha-Hydroxyethyl)thiamine diphosphate; Acetyl adenylate; 2-Propylmalate; Enzyme N6-(lipoyl)lysine; Enzyme N6-(dihydrolipoyl)lysine; [Dihydrolipoyllysine-residue acetyltransferase] S-acetyldihydrolipoyllysine

Modules complete in this genome:
  Phosphate acetyltransferase-acetate kinase pathway, acetyl-CoA => acetate (M00579)
  CAM (Crassulacean acid metabolism), dark (M00168)
  Pyruvate oxidation, pyruvate => acetyl-CoA (M00307)

Related pathways:
  Glycolysis / Gluconeogenesis; Citrate cycle (TCA cycle); Fatty acid biosynthesis; Alanine, aspartate and glutamate metabolism; Glycine, serine and threonine metabolism; Valine, leucine and isoleucine biosynthesis; Lysine biosynthesis; Glyoxylate and dicarboxylate metabolism; Propanoate metabolism; Butanoate metabolism; Nicotinate and nicotinamide metabolism
